Organism: Micromonospora radicis. Proteins placed by automatic annotation (unreviewed entries).

Sub-pathway: pyridoxine 5'-phosphate from D-erythrose 4-phosphate
Step 3 of 5: phosphoserine transaminase (EC 2.6.1.52). Genes: serC (D2L64_23970, A0A418MP28)
  O-phospho-L-serine + 2-oxoglutarate = 3-phosphooxypyruvate + L-glutamate [RHEA:14329]
  4-(phosphooxy)-L-threonine + 2-oxoglutarate = (R)-3-hydroxy-2-oxo-4-phosphooxybutanoate + L-glutamate [RHEA:16573]

Pathway: pyridoxine 5'-phosphate biosynthesis (cofactor biosynthesis) in Micromonospora radicis.
